Glycosylphosphatidylinositol (GPI)-anchor biosynthesis in Yarrowia lipolytica CLIB122
Subsystem of eciYali (ecModels, model), a genome-scale metabolic model of Yarrowia lipolytica CLIB122. It holds 18 reactions and 9 genes.

1. acylation of GPI inositol at 2 position, GPI-anchor assembly, step 3 (No1)
   6-(alpha-D-glucosaminyl)-1-phosphatidyl-1D-myo-inositol [endoplasmic reticulum] + palmitoyl-CoA [endoplasmic reticulum] + 0.0017361 prot_Q6CAW6 [cytoplasm] => 6-(alpha-D-glucosaminyl)-O-acyl-1-phosphatidyl-1D-myo-inositol [endoplasmic reticulum] + CoA [endoplasmic reticulum]
   Genes: YALI0C23793g

2. GPI-anchor assembly, step 5 (No1)
   6-(alpha-D-glucosaminyl)-O-acyl-1-phosphatidyl-1D-myo-inositol [endoplasmic reticulum] + dolichyl D-mannosyl phosphate [endoplasmic reticulum] + 5.848e-07 prot_Q6C5K1 [cytoplasm] + 5.848e-07 prot_Q6CGA3 [cytoplasm] => 6-O-[alpha-D-mannosyl-(1-4)-alpha-D-glucosaminyl]-O-acyl-1-phosphatidyl-1D-myo-inositol [endoplasmic reticulum] + dolichyl phosphate [endoplasmic reticulum]
   Genes: YALI0E17391g and YALI0A20922g

3. GPI-anchor assembly, step 6 (No1)
   6-O-[alpha-D-mannosyl-(1-4)-alpha-D-glucosaminyl]-O-acyl-1-phosphatidyl-1D-myo-inositol [endoplasmic reticulum] + phosphatidylethanolamine [endoplasmic reticulum] + 1.477e-06 prot_Q6C0Z3 [cytoplasm] => 6-O-{2-O-[(2-aminoethyl)phosphoryl]-alpha-D-mannosyl-(1-4)-alpha-D-glucosaminyl}-O-acyl-1-phosphatidyl-1D-myo-inositol [endoplasmic reticulum]
   Genes: YALI0F20570g

4. GPI-anchor assembly, step 6 (reversible) (No1)
   6-O-{2-O-[(2-aminoethyl)phosphoryl]-alpha-D-mannosyl-(1-4)-alpha-D-glucosaminyl}-O-acyl-1-phosphatidyl-1D-myo-inositol [endoplasmic reticulum] + 1.477e-06 prot_Q6C0Z3 [cytoplasm] => 6-O-[alpha-D-mannosyl-(1-4)-alpha-D-glucosaminyl]-O-acyl-1-phosphatidyl-1D-myo-inositol [endoplasmic reticulum] + phosphatidylethanolamine [endoplasmic reticulum]
   Genes: YALI0F20570g

5. GPI-anchor assembly, step 5 (reversible) (No1)
   6-O-[alpha-D-mannosyl-(1-4)-alpha-D-glucosaminyl]-O-acyl-1-phosphatidyl-1D-myo-inositol [endoplasmic reticulum] + dolichyl phosphate [endoplasmic reticulum] + 5.848e-07 prot_Q6C5K1 [cytoplasm] + 5.848e-07 prot_Q6CGA3 [cytoplasm] => 6-(alpha-D-glucosaminyl)-O-acyl-1-phosphatidyl-1D-myo-inositol [endoplasmic reticulum] + dolichyl D-mannosyl phosphate [endoplasmic reticulum]
   Genes: YALI0E17391g and YALI0A20922g

6. acylation of GPI inositol at 2 position, GPI-anchor assembly, step 3 (reversible) (No1)
   6-(alpha-D-glucosaminyl)-O-acyl-1-phosphatidyl-1D-myo-inositol [endoplasmic reticulum] + CoA [endoplasmic reticulum] + 5.3112e-05 prot_Q6CAW6 [cytoplasm] => 6-(alpha-D-glucosaminyl)-1-phosphatidyl-1D-myo-inositol [endoplasmic reticulum] + palmitoyl-CoA [endoplasmic reticulum]
   Genes: YALI0C23793g

7. GPI-anchor assembly, step 2 (reversible) (No1)
   6-(alpha-D-glucosaminyl)-1-phosphatidyl-1D-myo-inositol [endoplasmic reticulum] + acetate [endoplasmic reticulum] + H+ [endoplasmic reticulum] + 5.8603e-06 prot_Q6C513 [cytoplasm] => 6-(N-acetyl-alpha-D-glucosaminyl)-1-phosphatidyl-1D-myo-inositol [endoplasmic reticulum] + H2O [endoplasmic reticulum]
   Genes: YALI0E21934g

8. GPI-anchor assembly, step 2 (No1)
   6-(N-acetyl-alpha-D-glucosaminyl)-1-phosphatidyl-1D-myo-inositol [endoplasmic reticulum] + H2O [endoplasmic reticulum] + 1.7253e-06 prot_Q6C513 [cytoplasm] => 6-(alpha-D-glucosaminyl)-1-phosphatidyl-1D-myo-inositol [endoplasmic reticulum] + acetate [endoplasmic reticulum] + H+ [endoplasmic reticulum]
   Genes: YALI0E21934g

9. GPI-anchor assembly, step 7 (No1)
   dolichyl D-mannosyl phosphate [endoplasmic reticulum] + 6-O-{2-O-[(2-aminoethyl)phosphoryl]-alpha-D-mannosyl-(1-4)-alpha-D-glucosaminyl}-O-acyl-1-phosphatidyl-1D-myo-inositol [endoplasmic reticulum] + 5.848e-07 prot_Q6C216 [cytoplasm] => dolichyl phosphate [endoplasmic reticulum] + 6-O-{alpha-D-mannosyl-(1-6)-2-O-[(2-aminoethyl)phosphoryl]-alpha-D-mannosyl-(1-4)-alpha-D-glucosaminyl}-O-acyl-1-phosphatidyl-1D-myo-inositol [endoplasmic reticulum]
   Genes: YALI0F11649g

10. GPI-anchor assembly, step 7 (reversible) (No1)
   dolichyl phosphate [endoplasmic reticulum] + 6-O-{alpha-D-mannosyl-(1-6)-2-O-[(2-aminoethyl)phosphoryl]-alpha-D-mannosyl-(1-4)-alpha-D-glucosaminyl}-O-acyl-1-phosphatidyl-1D-myo-inositol [endoplasmic reticulum] + 5.848e-07 prot_Q6C216 [cytoplasm] => dolichyl D-mannosyl phosphate [endoplasmic reticulum] + 6-O-{2-O-[(2-aminoethyl)phosphoryl]-alpha-D-mannosyl-(1-4)-alpha-D-glucosaminyl}-O-acyl-1-phosphatidyl-1D-myo-inositol [endoplasmic reticulum]
   Genes: YALI0F11649g

11. GPI-anchor assembly, step 8 (No1)
   6-O-{alpha-D-mannosyl-(1-6)-2-O-[(2-aminoethyl)phosphoryl]-alpha-D-mannosyl-(1-4)-alpha-D-glucosaminyl}-O-acyl-1-phosphatidyl-1D-myo-inositol [endoplasmic reticulum] + dolichyl D-mannosyl phosphate [endoplasmic reticulum] + 5.848e-07 prot_Q6CAB8 [cytoplasm] => 6-O-{alpha-D-mannosyl-(1-2)-alpha-D-mannosyl-(1-6)-2-O-[(2-aminoethyl)phosphoryl]-alpha-D-mannosyl-(1-4)-alpha-D-glucosaminyl}-O-acyl-1-phosphatidyl-1D-myo-inositol [endoplasmic reticulum]
   Genes: YALI0D04202g

12. GPI-anchor assembly, step 9 (arm)
   6-O-{alpha-D-mannosyl-(1-2)-alpha-D-mannosyl-(1-6)-2-O-[(2-aminoethyl)phosphoryl]-alpha-D-mannosyl-(1-4)-alpha-D-glucosaminyl}-O-acyl-1-phosphatidyl-1D-myo-inositol + phosphatidylethanolamine => pmet_y000523  (endoplasmic reticulum)
   Genes: YALI0E03960g or YALI0E12089g

13. GPI-anchor assembly, step 9 (No1)
   pmet_y000523 [endoplasmic reticulum] + 1.6633e-07 prot_Q6C741 [cytoplasm] => 6-[6-(2-aminoethylphosphoryl)-alpha-mannosyl-(1-6)-2-(2-aminoethylphosphoryl)-alpha-mannosyl-(1-6)-alpha-2-(2-aminoethylphosphoryl)mannosyl-(1-4)-alpha-glucosaminyl]-O-acyl-1-phosphatidyl-1D-myo-inositol [endoplasmic reticulum] + diglyceride [endoplasmic reticulum]
   Genes: YALI0E03960g

14. GPI-anchor assembly, step 9 (reversible) (arm)
   6-[6-(2-aminoethylphosphoryl)-alpha-mannosyl-(1-6)-2-(2-aminoethylphosphoryl)-alpha-mannosyl-(1-6)-alpha-2-(2-aminoethylphosphoryl)mannosyl-(1-4)-alpha-glucosaminyl]-O-acyl-1-phosphatidyl-1D-myo-inositol + diglyceride => pmet_y000523_REV  (endoplasmic reticulum)
   Genes: YALI0E03960g or YALI0E12089g

15. GPI-anchor assembly, step 9 (reversible) (No1)
   1.6633e-07 prot_Q6C741 [cytoplasm] + pmet_y000523_REV [endoplasmic reticulum] => 6-O-{alpha-D-mannosyl-(1-2)-alpha-D-mannosyl-(1-6)-2-O-[(2-aminoethyl)phosphoryl]-alpha-D-mannosyl-(1-4)-alpha-D-glucosaminyl}-O-acyl-1-phosphatidyl-1D-myo-inositol [endoplasmic reticulum] + phosphatidylethanolamine [endoplasmic reticulum]
   Genes: YALI0E03960g

16. GPI-anchor assembly, step 8 (reversible) (No1)
   6-O-{alpha-D-mannosyl-(1-2)-alpha-D-mannosyl-(1-6)-2-O-[(2-aminoethyl)phosphoryl]-alpha-D-mannosyl-(1-4)-alpha-D-glucosaminyl}-O-acyl-1-phosphatidyl-1D-myo-inositol [endoplasmic reticulum] + 5.848e-07 prot_Q6CAB8 [cytoplasm] => 6-O-{alpha-D-mannosyl-(1-6)-2-O-[(2-aminoethyl)phosphoryl]-alpha-D-mannosyl-(1-4)-alpha-D-glucosaminyl}-O-acyl-1-phosphatidyl-1D-myo-inositol [endoplasmic reticulum] + dolichyl D-mannosyl phosphate [endoplasmic reticulum]
   Genes: YALI0D04202g

17. GPI-anchor assembly, step 9 (reversible) (No2)
   1.6633e-07 prot_Q6C664 [cytoplasm] + pmet_y000523_REV [endoplasmic reticulum] => 6-O-{alpha-D-mannosyl-(1-2)-alpha-D-mannosyl-(1-6)-2-O-[(2-aminoethyl)phosphoryl]-alpha-D-mannosyl-(1-4)-alpha-D-glucosaminyl}-O-acyl-1-phosphatidyl-1D-myo-inositol [endoplasmic reticulum] + phosphatidylethanolamine [endoplasmic reticulum]
   Genes: YALI0E12089g

18. GPI-anchor assembly, step 9 (No2)
   pmet_y000523 [endoplasmic reticulum] + 1.6633e-07 prot_Q6C664 [cytoplasm] => 6-[6-(2-aminoethylphosphoryl)-alpha-mannosyl-(1-6)-2-(2-aminoethylphosphoryl)-alpha-mannosyl-(1-6)-alpha-2-(2-aminoethylphosphoryl)mannosyl-(1-4)-alpha-glucosaminyl]-O-acyl-1-phosphatidyl-1D-myo-inositol [endoplasmic reticulum] + diglyceride [endoplasmic reticulum]
   Genes: YALI0E12089g